Organism: Mizugakiibacter sediminis. Proteins placed by automatic annotation (unreviewed entries).

Member: molybdopterin synthase (EC 2.8.1.12). Genes: MBSD_n1215 (A0A0K8QM12)
  2 [molybdopterin-synthase sulfur-carrier protein]-C-terminal-Gly-aminoethanethioate + cyclic pyranopterin phosphate + H2O = molybdopterin + 2 [molybdopterin-synthase sulfur-carrier protein]-C-terminal Gly-Gly + 2 H(+) [RHEA:26333]
Member: molybdopterin molybdotransferase (EC 2.10.1.1); molybdenum cofactor guanylyltransferase (EC 2.7.7.77). Genes: mobA (MBSD_n2280, A0A0K8QPX9)
  adenylyl-molybdopterin + molybdate = Mo-molybdopterin + AMP + H(+) [RHEA:35047]
  Mo-molybdopterin + GTP + H(+) = Mo-molybdopterin guanine dinucleotide + diphosphate [RHEA:34243]
Member: GTP 3',8-cyclase (EC 4.1.99.22). Genes: moaA (MBSD_n1212, A0A0K8QMG3)
  GTP + AH2 + S-adenosyl-L-methionine = (8S)-3',8-cyclo-7,8-dihydroguanosine 5'-triphosphate + 5'-deoxyadenosine + L-methionine + A + H(+) [RHEA:49576]
Other members. Genes: MBSD_n1213 (A0A0K8QNA3), MBSD_n2020 (A0A0K8QP85)

Pathway: molybdopterin biosynthesis (cofactor biosynthesis) in Mizugakiibacter sediminis.
